Organism: Mycobacterium ulcerans Agy99. Proteins placed by automatic annotation (unreviewed entries).

Member: purine-nucleoside phosphorylase (EC 2.4.2.1). Genes: deoD (MUL_2673, A0PRM5)
  a purine 2'-deoxy-D-ribonucleoside + phosphate = a purine nucleobase + 2-deoxy-alpha-D-ribose 1-phosphate [RHEA:36431]

Pathway: purine nucleoside salvage (purine metabolism) in Mycobacterium ulcerans Agy99.
